L-homocysteine biosynthesis in Saccharicrinis carchari

Class: Amino-acid biosynthesis. Proteins placed by automatic annotation (unreviewed entries).

Sub-pathway: L-homocysteine from S-adenosyl-L-homocysteine
Step 1 of 1: adenosylhomocysteinase (EC 3.13.2.1). Genes: ahcY (SAMN06265379_102150, A0A521BYD1)
  S-adenosyl-L-homocysteine + H2O = L-homocysteine + adenosine [RHEA:21708]
